A KEGG organism pathway
Organism: Marinomonas rhizomae (Prokaryotes > Bacteria > other Gammaproteobacteria > Marinomonas)
Derived from the reference map by orthology, which does not show that the pathway is active here.
Only part of this genome's gene assignments is listed here.

Genes
  mraY (KDW99_11945): phospho-N-acetylmuramoyl-pentapeptide-transferase [K01000; EC 2.7.8.13]
  alr (KDW99_16920): alanine racemase [K01775; EC 5.1.1.1]
  murG (KDW99_11930): UDP-N-acetylglucosamine--N-acetylmuramyl-(pentapeptide) pyrophosphoryl-undecaprenol N-acetylglucosamine transferase [K02563; EC 2.4.1.227]

This pathway is Vancomycin resistance - Marinomonas rhizomae.
KEGG pathway mrhi01502
Class: Human Diseases > Drug resistance: antimicrobial
